A KEGG organism pathway
Organism: Citrobacter koseri (Prokaryotes > Bacteria > Enterobacteria > Citrobacter)
Derived from the reference map by orthology, which does not show that the pathway is active here.

Reaction sequence 1:
1. L-Glutamate => gamma-L-Glutamyl-L-cysteine. ATP + L-Glutamate + L-Cysteine <=> ADP + Orthophosphate + gamma-L-Glutamyl-L-cysteine (R00894, EC 6.3.2.2). Catalysed by glutamate---cysteine ligase: CKO_04038; glutamate---cysteine ligase / carboxylate-amine ligase: CKO_00830, CKO_02585.
2. gamma-L-Glutamyl-L-cysteine => Glutathione. ATP + gamma-L-Glutamyl-L-cysteine + Glycine <=> ADP + Orthophosphate + Glutathione (R00497, EC 6.3.2.3). Catalysed by glutathione synthase: CKO_04322.

Further reactions:
  5-Oxoproline => L-Glutamate. ATP + 5-Oxoproline + 2 H2O <=> ADP + Orthophosphate + L-Glutamate (R00251, EC 3.5.2.9). Catalysed by 5-oxoprolinase (ATP-hydrolysing) subunit A: CKO_02455; 5-oxoprolinase (ATP-hydrolysing) subunit B: CKO_02457; 5-oxoprolinase (ATP-hydrolysing) subunit C: CKO_02456.
  NADPH + Glutathione disulfide => NADP+ + Glutathione. 2 Glutathione + NADP+ <=> Glutathione disulfide + NADPH + H+ (R00115, EC 1.8.1.7). Catalysed by glutathione reductase (NADPH): CKO_04956.
  Glutathione => Glutathione disulfide. Hydrogen peroxide + 2 Glutathione <=> Glutathione disulfide + 2 H2O (R00274, EC 1.11.1.9). Catalysed by glutathione peroxidase: CKO_01736.
  Glutathione => Cys-Gly + L-Glutamate. Glutathione + H2O <=> Cys-Gly + L-Glutamate (R00494, EC 3.4.19.13). Catalysed by gamma-glutamyltranspeptidase / glutathione hydrolase: CKO_04868.
  Cys-Gly => Glycine + L-Cysteine. Cys-Gly + H2O <=> L-Cysteine + Glycine (R00899, EC 3.4.11.1, 3.4.11.2, 3.4.11.23, 3.4.13.-). Catalysed by leucyl aminopeptidase: CKO_00296, CKO_03539; aminopeptidase N: CKO_02129; dipeptidase D: CKO_02959; PepB aminopeptidase: CKO_00258.
  Glutathione + L-Amino acid => (5-L-Glutamyl)-L-amino acid + Cys-Gly. Glutathione + L-Amino acid <=> Cys-Gly + (5-L-Glutamyl)-L-amino acid (R01262, EC 2.3.2.2). Catalysed by gamma-glutamyltranspeptidase / glutathione hydrolase: CKO_04868.
  Spermidine + Glutathione => Glutathionylspermidine. ATP + Glutathione + Spermidine <=> ADP + Orthophosphate + Glutathionylspermidine (R01917, EC 6.3.1.8). Catalysed by glutathionylspermidine amidase/synthetase: CKO_04379.
  Glutathionylspermidine => Spermidine + Glutathione. Glutathionylspermidine + H2O <=> Glutathione + Spermidine (R01918, EC 3.5.1.78). Catalysed by glutathionylspermidine amidase/synthetase: CKO_04379.
  RX + Glutathione => R-S-Glutathione. RX + Glutathione <=> Halide + R-S-Glutathione (R03522, EC 2.5.1.18). Catalysed by glutathione S-transferase: CKO_00485, CKO_01647, CKO_02271, CKO_03826.
  R-S-Glutathione => R-S-Cysteinylglycine + L-Glutamate. R-S-Glutathione + H2O <=> R-S-Cysteinylglycine + L-Glutamate (R03916, EC 2.3.2.2). Catalysed by gamma-glutamyltranspeptidase / glutathione hydrolase: CKO_04868.
  R-S-Cysteinylglycine => S-Substituted L-cysteine + Glycine. R-S-Cysteinylglycine + H2O <=> S-Substituted L-cysteine + Glycine (R04951, EC 3.4.11.1, 3.4.11.2, 3.4.11.23, 3.4.13.-). Catalysed by leucyl aminopeptidase: CKO_00296, CKO_03539; aminopeptidase N: CKO_02129; dipeptidase D: CKO_02959; PepB aminopeptidase: CKO_00258.
  Glutathione <=> Cys-Gly + 5-Oxoproline (R11861, EC 4.3.2.7). Catalysed by glutathione-specific gamma-glutamylcyclotransferase: CKO_01283.
  NADP+ => NADPH. Isocitrate + NADP+ <=> 2-Oxoglutarate + CO2 + NADPH + H+ (R00267, EC 1.1.1.42). Catalysed by isocitrate dehydrogenase: CKO_01835.
  NADP+ => NADPH. 6-Phospho-D-gluconate + NADP+ <=> D-Ribulose 5-phosphate + CO2 + NADPH + H+ (R01528, EC 1.1.1.44). Catalysed by 6-phosphogluconate dehydrogenase: CKO_00756.
  NADP+ => NADPH. beta-D-Glucose 6-phosphate + NADP+ <=> D-Glucono-1,5-lactone 6-phosphate + NADPH + H+ (R02736, EC 1.1.1.363, 1.1.1.49). Catalysed by glucose-6-phosphate 1-dehydrogenase: CKO_01113.
  L-Ornithine => Putrescine. L-Ornithine <=> Putrescine + CO2 (R00670, EC 4.1.1.17). Catalysed by ornithine decarboxylase: CKO_02469, CKO_04340.
  Putrescine => Spermidine. S-Adenosylmethioninamine + Putrescine <=> 5'-Methylthioadenosine + Spermidine (R01920, EC 2.5.1.16). Catalysed by spermidine synthase: CKO_03247.
  Cadaverine => Aminopropylcadaverine. S-Adenosylmethioninamine + Cadaverine <=> 5'-Methylthioadenosine + Aminopropylcadaverine (R08359, EC 2.5.1.16). Catalysed by spermidine synthase: CKO_03247.

Name of this pathway: Glutathione metabolism - Citrobacter koseri
KEGG pathway cko00480
Class: Metabolism > Metabolism of other amino acids

Modules complete in this genome:
  Glutathione biosynthesis, glutamate => glutathione (M00118)
